Nonribosomal peptide structures - Photobacterium gaetbulicola
KEGG pathway pgb01054
Organism: Photobacterium gaetbulicola (Prokaryotes > Bacteria > other Gammaproteobacteria > Photobacterium)
Genes are placed on KEGG's reference pathway by orthology. The organism may not use every step.
Class: Metabolism > Metabolism of terpenoids and polyketides

## Genes
- H744_2c1495: aspartate racemase [K01779; EC 5.1.1.13]
